Pathway: Meiosis - yeast - Fusarium verticillioides
KEGG pathway fvr04113
Organism: Fusarium verticillioides (Eukaryotes > Fungi > Ascomycetes > Sordariomycetes)
Derived from the reference map by orthology, which does not show that the pathway is active here.
Class: Cellular Processes > Cell growth and death

During meiosis, a single round of DNA replication is followed by two rounds of chromosome segregation, called meiosis I and meiosis II. At meiosis I, one pair of sister chromatids recombines with, then segregates from, its homologous pair, while the sister chromatids segregate from each other at meoisis II. In yeast, the switch to enter growth phase or meiosis phase is controlled by nutritional signals. At the onset of meiosis, nutritional signaling pathways converge on transcriptional regulation of Ime1. Ime1 is a transcriptional activator to promote expression of early meiosis-specific genes required for pre-meiotic DNA replication and meiotic recombination. Two of the early meiosis-specific genes, a transcriptional activator, Ndt80, and a CDK2 homolog, Ime2, are required for the transcription of middle meiosis-specific genes, which includes B-type cyclin genes and genes involved in spore wall formation. Polo-like kinase Cdc5, whose expression is activated by Ndt80, is required for the critical step in meiotic progression. Cdc5 regulates sister-kinetochore co-orientation by promoting the localization of Mam1 and Lrs4, components of the co-orientation complex, to kinetochores. Cdc5 also phosphorylates the meiotic cohesin subunit Rec8, which is essential for its cleavage and removal by separase. Moreover, Cdc5 promotes the release of protein phosphatase Cdc14 from the nuclezus, which is required for anaphase I spindle disassembly and exit from meiosis I. The centromeric protein Sgo1 is a key regulator of meiotic chromosome segregation. Sgo1 with PP2A may protect pericentromeric but not arm cohesion of sister chromatids during meiosis I. Sgo1 then disappears at meiosis II to allow sister chromatids to separate.

## Interactions and regulation (reference wiring, genes placed by orthology)
  D-Glucose is linked to FVEG_04170 [GNAI]/FVEG_06962 [GNAI]/FVEG_15744 [GNAI] (relation type not given).
  FVEG_04170 [GNAI]/FVEG_06962 [GNAI]/FVEG_15744 [GNAI] activates FVEG_01363 [adenylate cyclase].
  FVEG_02837 [KRAS]/FVEG_06392 [KRAS] activates FVEG_01363 [adenylate cyclase].
  FVEG_00337 [HRAD1] binds FVEG_14775 [HRAD17].
  The complex of FVEG_09258 [MAD2] + FVEG_06718 [MAD1] inhibits the complex of FVEG_04711 [APC1] group (FVEG_04711 [APC1], FVEG_01175 [APC2], FVEG_07032 [APC3], FVEG_07090 [APC4], FVEG_02486 [APC5], FVEG_04726 [APC6], FVEG_05207 [APC8], FVEG_11489 [APC10]) + FVEG_00536 [CDC20].
  FVEG_01931 [PKA]/FVEG_05331 [PKA] activates FVEG_02853 [EFG1] by phosphorylation.
  FVEG_06315 [NDT80] induces expression of FVEG_08033 [CLB3_4].
  FVEG_02990 [SWE1] inhibits FVEG_02139 [CDC28]/FVEG_10813 [CDC28] by phosphorylation.
  FVEG_07021 [ESP1] inhibits the complex of FVEG_05233 [SMC3] + FVEG_07350 [SMC1] + FVEG_02262 [REC8] + FVEG_08026 [STAG1_2] and FVEG_01001 [CDC14].
  FVEG_01001 [CDC14] indirectly activates FVEG_02139 [CDC28]/FVEG_10813 [CDC28].
  FVEG_07021 [ESP1] inhibits the complex of FVEG_05233 [SMC3] + FVEG_07350 [SMC1] + FVEG_02262 [REC8] + FVEG_08026 [STAG1_2].
  FVEG_01931 [PKA]/FVEG_05331 [PKA] inhibits FVEG_01441 [RIM15] by phosphorylation.
  FVEG_02139 [CDC28]/FVEG_10813 [CDC28] activates FVEG_01156 [CDC6] by phosphorylation.
  FVEG_01156 [CDC6] binds FVEG_01468 [ORC1] group (FVEG_01468 [ORC1], FVEG_04756 [ORC2], FVEG_01340 [ORC3], FVEG_06196 [ORC4], FVEG_11345 [ORC5], FVEG_09546 [ORC6]).
  FVEG_01468 [ORC1] group binds FVEG_05211 [MCM5] group (FVEG_05211 [MCM5], FVEG_08063 [MCM7], FVEG_00961 [MCM4], FVEG_09235 [MCM2], FVEG_07330 [MCM3], FVEG_09085 [MCM6]).
  The complex of FVEG_04543 [PPP2R5] + FVEG_07097 [PPP2R1]/FVEG_06432 [PPP2C] indirectly activates FVEG_02262 [REC8].
  FVEG_04147 [CDC45] binds FVEG_05211 [MCM5] group.
  The complex of FVEG_07187 [CDC7] + FVEG_03797 [DBF4] activates FVEG_05211 [MCM5] group by phosphorylation.

## Genes
  FVEG_01648: FKBP12-rapamycin complex-associated protein [K07203; EC 2.7.11.1]
  FVEG_02139: CMGC/CDK/CDC2 protein kinase [K04563; EC 2.7.11.22]
  FVEG_10813: CMGC/CDK/CDC2 protein kinase [K04563; EC 2.7.11.22]
  FVEG_01638: hypothetical protein [K08139]
  FVEG_03756: hypothetical protein [K08139]
  FVEG_06005: hypothetical protein [K08139]
  FVEG_09261: hypothetical protein [K08139]
  FVEG_10858: MFS transporter, SP family, sugar:H+ symporter [K08139]
  FVEG_11020: hypothetical protein [K08139]
  FVEG_12687: MFS transporter, SP family, sugar:H+ symporter [K08139]
  FVEG_13741: hypothetical protein [K08139]
  FVEG_16720: hypothetical protein [K08139]
  FVEG_02612: CAMK/CAMKL/AMPK protein kinase [K12761; EC 2.7.11.1]
  FVEG_04170: guanine nucleotide-binding protein alpha-3 subunit [K04630]
  FVEG_06962: guanine nucleotide-binding protein subunit alpha [K04630]
  FVEG_15744: hypothetical protein [K04630]
  FVEG_02837: protein Ras-2 [K07827]
  FVEG_06392: Ras-like protein [K07827]
  FVEG_01363: adenylate cyclase [K01768; EC 4.6.1.1]
  FVEG_01931: AGC/PKA protein kinase [K04345; EC 2.7.11.11]
  FVEG_05331: AGC/PKA protein kinase [K04345; EC 2.7.11.11]
  FVEG_02853: hypothetical protein [K12763]
  FVEG_01156: cell division control protein 6 [K02213]
  FVEG_01468: origin recognition complex subunit 1 [K02603]
  FVEG_04756: origin recognition complex subunit 2 [K02604]
  FVEG_01340: origin recognition complex subunit 3 [K02605]
  FVEG_06196: origin recognition complex subunit 4 [K02606]
  FVEG_11345: origin recognition complex subunit 5 [K02607]
  FVEG_09546: hypothetical protein [K02608]
  FVEG_09235: minichromosome maintenance protein 2 [K02540; EC 5.6.2.3]
  FVEG_07330: minichromosome maintenance protein 3 [K02541; EC 5.6.2.3]
  FVEG_00961: minichromosome maintenance protein 4 (cell division control protein 54) [K02212; EC 5.6.2.3]
  FVEG_05211: minichromosome maintenance protein 5 (cell division control protein 46) [K02209; EC 5.6.2.3]
  FVEG_09085: minichromosome maintenance protein 6 [K02542; EC 5.6.2.3]
  FVEG_08063: minichromosome maintenance protein 7 (cell division control protein 47) [K02210; EC 5.6.2.3]
  FVEG_04147: cell division control protein 45 [K06628]
  FVEG_07187: CDC7 protein kinase [K02214; EC 2.7.11.1]
  FVEG_03797: hypothetical protein [K02309]
  FVEG_01441: AGC protein kinase [K12767; EC 2.7.11.36]
  FVEG_04574: hypothetical protein [K10878]
  FVEG_06315: hypothetical protein [K12769]
  FVEG_08033: hypothetical protein [K06659]
  FVEG_01001: cell division cycle 14 [K06639; EC 3.1.3.16, 3.1.3.48]
  FVEG_00704: protein phosphatase [K06269; EC 3.1.3.16]
  FVEG_05351: serine/threonine-protein phosphatase PP1 [K06269; EC 3.1.3.16]
  FVEG_02990: WEE/WEE-UNCLASSIFIED protein kinase [K03114; EC 2.7.11.1]
  FVEG_00337: cell cycle checkpoint protein [K02830; EC 3.1.11.2]
  FVEG_14775: cell cycle checkpoint protein [K06662]
  FVEG_09569: CAMK/CAMKL/CHK1 protein kinase [K02216; EC 2.7.11.1]
  FVEG_07021: hypothetical protein [K02365; EC 3.4.22.49]
  FVEG_07350: structural maintenance-chromosome 1 [K06636]
  FVEG_05233: structural maintenance-chromosome 3 (chondroitin sulfate proteoglycan 6) [K06669]
  FVEG_02262: hypothetical protein [K12780]
  FVEG_08026: cohesin complex subunit SA-1/2 [K06671]
  FVEG_09258: mitotic spindle assembly checkpoint protein MAD2 [K02537]
  FVEG_06718: mitotic spindle assembly checkpoint protein MAD1 [K06679]
  FVEG_04711: anaphase-promoting complex subunit 1 [K03348]
  FVEG_01175: anaphase-promoting complex subunit 2 [K03349]
  FVEG_07032: anaphase-promoting complex subunit 3 [K03350]
  FVEG_07090: hypothetical protein [K03351]
  FVEG_02486: hypothetical protein [K03352]
  FVEG_04726: anaphase-promoting complex subunit 6 [K03353]
  FVEG_05207: anaphase-promoting complex subunit 8 [K03355]
  FVEG_11489: anaphase-promoting complex subunit 10 [K03357]
  FVEG_00536: cell division cycle 20, cofactor-APC complex [K03363]
  FVEG_01482: BUB protein kinase [K02178; EC 2.7.11.1]
  FVEG_04543: hypothetical protein [K11584]
  FVEG_06432: serine/threonine-protein phosphatase PP2A catalytic subunit [K04382; EC 3.1.3.16]
  FVEG_07097: protein phosphatase 2 (formerly 2A), regulatory subunit [K03456]
